Organism: Povalibacter uvarum. Proteins placed by automatic annotation (unreviewed entries).

Sub-pathway: N-formimidoyl-L-glutamate from L-histidine
Step 1 of 3: histidine ammonia-lyase (EC 4.3.1.3). Genes: HNQ60_000381 (A0A841HHH7)
  L-histidine = trans-urocanate + NH4(+) [RHEA:21232]
Step 2 of 3: urocanate hydratase (EC 4.2.1.49). Genes: hutU (HNQ60_004634, A0A841HSJ0)
  4-imidazolone-5-propanoate = trans-urocanate + H2O [RHEA:13101]
Step 3 of 3: imidazolonepropionase (EC 3.5.2.7). Genes: hutI (HNQ60_004636, A0A841HVA0)
  4-imidazolone-5-propanoate + H2O = N-formimidoyl-L-glutamate [RHEA:23660]

Pathway: L-histidine degradation into L-glutamate (amino-acid degradation) in Povalibacter uvarum.
